Organism: Allomyces macrogynus ATCC 38327. Proteins placed by automatic annotation (unreviewed entries).

Sub-pathway: sn-glycerol 3-phosphate from glycerol
Step 1 of 1: glycerol kinase (EC 2.7.1.30). Genes: AMAG_12975 (A0A0L0T0J5), AMAG_14134 (A0A0L0T4B8)
  glycerol + ATP = sn-glycerol 3-phosphate + ADP + H(+) [RHEA:21644]

Pathway: glycerol degradation via glycerol kinase pathway (polyol metabolism) in Allomyces macrogynus ATCC 38327.
